# Sopen03g024410 targets (part 1 of 2)

Organism: Solanum pennellii
Source: PlantRegMap
Method: promoter scan with the factor's binding motif, no further support

Genes with the motif in their promoter (2417):
Sopen00g001030, Sopen00g001160, Sopen00g001730, Sopen00g001810, Sopen00g001820, Sopen00g002010, Sopen00g002040, Sopen00g002080, Sopen00g002110, Sopen00g002140, Sopen00g002400, Sopen00g002510, Sopen00g002640, Sopen00g002770, Sopen00g003090, Sopen00g003230, Sopen00g003550, Sopen00g003990, Sopen00g004270, Sopen00g004440, Sopen00g004540, Sopen00g004580, Sopen00g004620, Sopen00g004760, Sopen00g004980,
Sopen00g005110, Sopen00g005520, Sopen00g005540, Sopen00g005650, Sopen00g005660, Sopen00g005750, Sopen00g006350, Sopen00g006430, Sopen00g006660, Sopen00g007550, Sopen00g008170, Sopen00g008320, Sopen00g008430, Sopen00g008590, Sopen00g008860, Sopen00g008950, Sopen00g009040, Sopen00g009430, Sopen00g009480, Sopen00g009850, Sopen00g009920, Sopen00g010260, Sopen00g010400, Sopen00g010600, Sopen00g011100,
Sopen00g011140, Sopen00g011220, Sopen00g011340, Sopen00g011800, Sopen00g011910, Sopen00g012100, Sopen00g012130, Sopen00g012150, Sopen00g012180, Sopen00g012320, Sopen00g013430, Sopen00g013600, Sopen00g013660, Sopen00g013790, Sopen00g014000, Sopen00g014030, Sopen00g014350, Sopen01g001070, Sopen01g001130, Sopen01g001490, Sopen01g001820, Sopen01g002010, Sopen01g002070, Sopen01g002170, Sopen01g002210,
Sopen01g002260, Sopen01g002280, Sopen01g002310, Sopen01g002390, Sopen01g002400, Sopen01g002700, Sopen01g002900, Sopen01g002980, Sopen01g003160, Sopen01g003270, Sopen01g003310, Sopen01g003650, Sopen01g003780, Sopen01g003800, Sopen01g003880, Sopen01g003940, Sopen01g004060, Sopen01g004150, Sopen01g004220, Sopen01g004320, Sopen01g004380, Sopen01g004580, Sopen01g004590, Sopen01g004640, Sopen01g004660,
Sopen01g004710, Sopen01g004730, Sopen01g004940, Sopen01g005070, Sopen01g005080, Sopen01g005160, Sopen01g005410, Sopen01g005640, Sopen01g006190, Sopen01g006220, Sopen01g006230, Sopen01g006260, Sopen01g007050, Sopen01g007210, Sopen01g007470, Sopen01g007490, Sopen01g007780, Sopen01g007880, Sopen01g008150, Sopen01g008300, Sopen01g008570, Sopen01g009090, Sopen01g009100, Sopen01g009140, Sopen01g009210,
Sopen01g009230, Sopen01g009400, Sopen01g009460, Sopen01g009490, Sopen01g009900, Sopen01g010120, Sopen01g010210, Sopen01g010220, Sopen01g010250, Sopen01g010830, Sopen01g010970, Sopen01g011290, Sopen01g011340, Sopen01g011830, Sopen01g011840, Sopen01g012380, Sopen01g012450, Sopen01g012580, Sopen01g012930, Sopen01g013220, Sopen01g013260, Sopen01g013900, Sopen01g013940, Sopen01g014130, Sopen01g014700,
Sopen01g015110, Sopen01g015370, Sopen01g015420, Sopen01g015810, Sopen01g015940, Sopen01g016150, Sopen01g016310, Sopen01g016420, Sopen01g016770, Sopen01g016990, Sopen01g017610, Sopen01g017750, Sopen01g018340, Sopen01g018550, Sopen01g018800, Sopen01g018890, Sopen01g018900, Sopen01g019110, Sopen01g019190, Sopen01g019250, Sopen01g019260, Sopen01g019410, Sopen01g019720, Sopen01g020350, Sopen01g020720,
Sopen01g020730, Sopen01g020790, Sopen01g020830, Sopen01g021050, Sopen01g021150, Sopen01g021210, Sopen01g021340, Sopen01g021350, Sopen01g021560, Sopen01g021720, Sopen01g022010, Sopen01g022090, Sopen01g022180, Sopen01g022240, Sopen01g022470, Sopen01g022580, Sopen01g022660, Sopen01g022720, Sopen01g022740, Sopen01g022780, Sopen01g022860, Sopen01g022980, Sopen01g023700, Sopen01g024050, Sopen01g024290,
Sopen01g024320, Sopen01g024400, Sopen01g025080, Sopen01g025510, Sopen01g025790, Sopen01g025940, Sopen01g026280, Sopen01g026430, Sopen01g026960, Sopen01g027220, Sopen01g027890, Sopen01g028030, Sopen01g028120, Sopen01g028150, Sopen01g028530, Sopen01g028600, Sopen01g029160, Sopen01g029260, Sopen01g029270, Sopen01g029440, Sopen01g029550, Sopen01g029940, Sopen01g030130, Sopen01g030330, Sopen01g030440,
Sopen01g030460, Sopen01g030570, Sopen01g030600, Sopen01g030640, Sopen01g030760, Sopen01g030830, Sopen01g030880, Sopen01g031420, Sopen01g031460, Sopen01g032140, Sopen01g032560, Sopen01g032610, Sopen01g032620, Sopen01g032690, Sopen01g033370, Sopen01g033440, Sopen01g033490, Sopen01g033690, Sopen01g033760, Sopen01g034120, Sopen01g034420, Sopen01g034700, Sopen01g034740, Sopen01g035070, Sopen01g035140,
Sopen01g035150, Sopen01g035480, Sopen01g035570, Sopen01g035930, Sopen01g036020, Sopen01g036030, Sopen01g036060, Sopen01g036210, Sopen01g036400, Sopen01g036970, Sopen01g036990, Sopen01g037130, Sopen01g037280, Sopen01g037320, Sopen01g037680, Sopen01g038320, Sopen01g038990, Sopen01g039260, Sopen01g039320, Sopen01g039450, Sopen01g039550, Sopen01g039690, Sopen01g039970, Sopen01g040060, Sopen01g040150,
Sopen01g040190, Sopen01g040310, Sopen01g040320, Sopen01g040350, Sopen01g040370, Sopen01g040470, Sopen01g040490, Sopen01g040540, Sopen01g040680, Sopen01g041030, Sopen01g041490, Sopen01g041520, Sopen01g041980, Sopen01g042020, Sopen01g042040, Sopen01g042370, Sopen01g042380, Sopen01g042440, Sopen01g042690, Sopen01g042990, Sopen01g043080, Sopen01g043200, Sopen01g043630, Sopen01g043880, Sopen01g043980,
Sopen01g044110, Sopen01g044310, Sopen01g044470, Sopen01g044750, Sopen01g044770, Sopen01g045400, Sopen01g045490, Sopen01g045610, Sopen01g045620, Sopen01g045850, Sopen01g045870, Sopen01g046460, Sopen01g046720, Sopen01g046890, Sopen01g046930, Sopen01g046990, Sopen01g047030, Sopen01g047310, Sopen01g047410, Sopen01g047590, Sopen01g047750, Sopen01g047790, Sopen01g047990, Sopen01g048330, Sopen01g048340,
Sopen01g048350, Sopen01g048360, Sopen01g048440, Sopen01g048630, Sopen01g049430, Sopen01g049630, Sopen01g049650, Sopen01g049760, Sopen01g049800, Sopen01g049820, Sopen01g049920, Sopen01g050030, Sopen01g050040, Sopen01g050140, Sopen01g050320, Sopen01g050650, Sopen01g050670, Sopen01g050840, Sopen01g050910, Sopen01g050920, Sopen01g051260, Sopen01g051270, Sopen01g051340, Sopen01g051430, Sopen01g051700,
Sopen01g051740, Sopen01g051840, Sopen01g051870, Sopen01g052040, Sopen01g052220, Sopen01g052250, Sopen01g052350, Sopen01g052650, Sopen01g053080, Sopen01g053630, Sopen01g053680, Sopen01g053820, Sopen01g053880, Sopen01g053920, Sopen01g054370, Sopen01g054400, Sopen02g001130, Sopen02g001380, Sopen02g001670, Sopen02g001750, Sopen02g001760, Sopen02g001900, Sopen02g001950, Sopen02g001970, Sopen02g002290,
Sopen02g002370, Sopen02g002980, Sopen02g003620, Sopen02g003630, Sopen02g003860, Sopen02g004480, Sopen02g004520, Sopen02g005320, Sopen02g005470, Sopen02g005490, Sopen02g005760, Sopen02g005960, Sopen02g005970, Sopen02g006030, Sopen02g006110, Sopen02g006210, Sopen02g006330, Sopen02g006340, Sopen02g006370, Sopen02g007170, Sopen02g007530, Sopen02g007680, Sopen02g007690, Sopen02g007750, Sopen02g007820,
Sopen02g009010, Sopen02g009240, Sopen02g009370, Sopen02g009410, Sopen02g009590, Sopen02g009600, Sopen02g009770, Sopen02g009800, Sopen02g010100, Sopen02g010140, Sopen02g010190, Sopen02g010500, Sopen02g010740, Sopen02g010910, Sopen02g010930, Sopen02g010990, Sopen02g011010, Sopen02g011020, Sopen02g011230, Sopen02g011610, Sopen02g012050, Sopen02g012060, Sopen02g012110, Sopen02g012470, Sopen02g012490,
Sopen02g012580, Sopen02g012730, Sopen02g013080, Sopen02g013090, Sopen02g013290, Sopen02g013400, Sopen02g013610, Sopen02g013680, Sopen02g013690, Sopen02g013750, Sopen02g013770, Sopen02g014050, Sopen02g014310, Sopen02g014390, Sopen02g014560, Sopen02g014570, Sopen02g014620, Sopen02g014650, Sopen02g014720, Sopen02g014750, Sopen02g014800, Sopen02g014810, Sopen02g014900, Sopen02g015780, Sopen02g016030,
Sopen02g016420, Sopen02g016500, Sopen02g016550, Sopen02g016930, Sopen02g017320, Sopen02g017510, Sopen02g017640, Sopen02g017730, Sopen02g017740, Sopen02g017860, Sopen02g017920, Sopen02g018250, Sopen02g018310, Sopen02g018420, Sopen02g018550, Sopen02g018650, Sopen02g018880, Sopen02g019010, Sopen02g019140, Sopen02g019300, Sopen02g019790, Sopen02g020120, Sopen02g020190, Sopen02g020880, Sopen02g021040,
Sopen02g021340, Sopen02g021540, Sopen02g022030, Sopen02g022370, Sopen02g022740, Sopen02g022800, Sopen02g023580, Sopen02g023590, Sopen02g024010, Sopen02g024180, Sopen02g024840, Sopen02g024880, Sopen02g025170, Sopen02g025390, Sopen02g025630, Sopen02g025900, Sopen02g026720, Sopen02g026750, Sopen02g026770, Sopen02g026790, Sopen02g026840, Sopen02g026850, Sopen02g026960, Sopen02g026970, Sopen02g027060,
Sopen02g027200, Sopen02g027550, Sopen02g028560, Sopen02g028630, Sopen02g028760, Sopen02g029170, Sopen02g029420, Sopen02g029910, Sopen02g030000, Sopen02g030210, Sopen02g030230, Sopen02g030250, Sopen02g030310, Sopen02g030320, Sopen02g030510, Sopen02g030840, Sopen02g030870, Sopen02g030930, Sopen02g030940, Sopen02g031080, Sopen02g031220, Sopen02g031460, Sopen02g031790, Sopen02g031830, Sopen02g032040,
Sopen02g032350, Sopen02g032970, Sopen02g033070, Sopen02g033150, Sopen02g033380, Sopen02g033470, Sopen02g033720, Sopen02g033770, Sopen02g034320, Sopen02g034650, Sopen02g034690, Sopen02g034940, Sopen02g035010, Sopen02g035540, Sopen02g035760, Sopen02g035830, Sopen02g035840, Sopen02g036010, Sopen02g036030, Sopen02g036170, Sopen02g036460, Sopen02g036590, Sopen02g036600, Sopen02g036820, Sopen02g036890,
Sopen02g037470, Sopen02g037570, Sopen02g037630, Sopen02g037740, Sopen02g037750, Sopen02g038330, Sopen02g038470, Sopen02g038810, Sopen02g038820, Sopen02g038910, Sopen02g039140, Sopen03g001250, Sopen03g001300, Sopen03g001350, Sopen03g001740, Sopen03g001760, Sopen03g001780, Sopen03g001930, Sopen03g002320, Sopen03g002470, Sopen03g002840, Sopen03g002870, Sopen03g003060, Sopen03g003230, Sopen03g003240,
Sopen03g003270, Sopen03g003500, Sopen03g003510, Sopen03g003540, Sopen03g003550, Sopen03g004300, Sopen03g004560, Sopen03g005080, Sopen03g005590, Sopen03g005690, Sopen03g006010, Sopen03g006200, Sopen03g006270, Sopen03g006350, Sopen03g006610, Sopen03g006700, Sopen03g006940, Sopen03g007060, Sopen03g007220, Sopen03g007450, Sopen03g007500, Sopen03g007520, Sopen03g007690, Sopen03g007920, Sopen03g007930,
Sopen03g008190, Sopen03g008220, Sopen03g008240, Sopen03g008320, Sopen03g008470, Sopen03g008480, Sopen03g008520, Sopen03g008550, Sopen03g008740, Sopen03g008980, Sopen03g009860, Sopen03g010010, Sopen03g010170, Sopen03g010390, Sopen03g010400, Sopen03g010640, Sopen03g010850, Sopen03g010880, Sopen03g010900, Sopen03g011200, Sopen03g011370, Sopen03g011480, Sopen03g011510, Sopen03g012030, Sopen03g012180,
Sopen03g012260, Sopen03g012370, Sopen03g012700, Sopen03g012950, Sopen03g013010, Sopen03g013170, Sopen03g013190, Sopen03g013210, Sopen03g013990, Sopen03g014050, Sopen03g014060, Sopen03g014140, Sopen03g014220, Sopen03g014330, Sopen03g014370, Sopen03g014520, Sopen03g014620, Sopen03g014920, Sopen03g015070, Sopen03g015180, Sopen03g015210, Sopen03g015220, Sopen03g015330, Sopen03g015680, Sopen03g015780,
Sopen03g015840, Sopen03g015860, Sopen03g015880, Sopen03g015930, Sopen03g016130, Sopen03g016340, Sopen03g017160, Sopen03g017190, Sopen03g017290, Sopen03g017600, Sopen03g017750, Sopen03g017910, Sopen03g017920, Sopen03g017980, Sopen03g018130, Sopen03g018320, Sopen03g018370, Sopen03g018420, Sopen03g018460, Sopen03g018490, Sopen03g018530, Sopen03g018820, Sopen03g018890, Sopen03g018960, Sopen03g019390,
Sopen03g019610, Sopen03g020320, Sopen03g020910, Sopen03g021040, Sopen03g021170, Sopen03g021260, Sopen03g021990, Sopen03g022450, Sopen03g022610, Sopen03g023270, Sopen03g023420, Sopen03g023460, Sopen03g023550, Sopen03g024140, Sopen03g024390, Sopen03g024700, Sopen03g024820, Sopen03g024840, Sopen03g024890, Sopen03g025010, Sopen03g025420, Sopen03g025540, Sopen03g025660, Sopen03g025720, Sopen03g025930,
Sopen03g026580, Sopen03g026640, Sopen03g026660, Sopen03g026690, Sopen03g026790, Sopen03g026810, Sopen03g026870, Sopen03g026990, Sopen03g027070, Sopen03g027260, Sopen03g027390, Sopen03g027430, Sopen03g027590, Sopen03g027760, Sopen03g027930, Sopen03g028080, Sopen03g028110, Sopen03g028730, Sopen03g028930, Sopen03g028950, Sopen03g029040, Sopen03g029090, Sopen03g029130, Sopen03g029510, Sopen03g029820,
Sopen03g029830, Sopen03g030050, Sopen03g030100, Sopen03g030300, Sopen03g030480, Sopen03g030520, Sopen03g031030, Sopen03g031770, Sopen03g032080, Sopen03g032090, Sopen03g032140, Sopen03g032290, Sopen03g032440, Sopen03g032670, Sopen03g032680, Sopen03g032720, Sopen03g032730, Sopen03g032790, Sopen03g032970, Sopen03g033410, Sopen03g033790, Sopen03g033870, Sopen03g034310, Sopen03g034490, Sopen03g034570,
Sopen03g034600, Sopen03g034890, Sopen03g034900, Sopen03g035080, Sopen03g035320, Sopen03g035330, Sopen03g035400, Sopen03g035570, Sopen03g035650, Sopen03g035890, Sopen03g036010, Sopen03g036590, Sopen03g036640, Sopen03g036830, Sopen03g036890, Sopen03g036910, Sopen03g036920, Sopen03g037220, Sopen03g037280, Sopen03g037290, Sopen03g037310, Sopen03g037370, Sopen03g037480, Sopen03g037720, Sopen03g038270,
Sopen03g038400, Sopen03g038670, Sopen03g038770, Sopen03g038820, Sopen03g038830, Sopen03g038870, Sopen03g039000, Sopen03g039010, Sopen03g039350, Sopen03g039360, Sopen03g039800, Sopen03g039840, Sopen03g039910, Sopen03g040000, Sopen03g040140, Sopen03g040310, Sopen03g040440, Sopen03g040510, Sopen03g040730, Sopen03g040780, Sopen03g040800, Sopen03g040830, Sopen03g041250, Sopen03g041280, Sopen03g041470,
Sopen03g041680, Sopen03g041780, Sopen04g001170, Sopen04g001280, Sopen04g001290, Sopen04g001640, Sopen04g001690, Sopen04g001780, Sopen04g001850, Sopen04g002570, Sopen04g002710, Sopen04g002850, Sopen04g003190, Sopen04g003280, Sopen04g003470, Sopen04g003600, Sopen04g003740, Sopen04g003760, Sopen04g003770, Sopen04g003800, Sopen04g003850, Sopen04g003890, Sopen04g003970, Sopen04g004160, Sopen04g004300,
Sopen04g004490, Sopen04g004660, Sopen04g004800, Sopen04g005020, Sopen04g005210, Sopen04g005420, Sopen04g005570, Sopen04g005640, Sopen04g005810, Sopen04g005960, Sopen04g006230, Sopen04g006240, Sopen04g006330, Sopen04g007050, Sopen04g007940, Sopen04g008200, Sopen04g008330, Sopen04g008360, Sopen04g008590, Sopen04g008600, Sopen04g008640, Sopen04g008800, Sopen04g009010, Sopen04g009020, Sopen04g009130,
Sopen04g009250, Sopen04g009360, Sopen04g009380, Sopen04g009500, Sopen04g010010, Sopen04g010020, Sopen04g010120, Sopen04g010320, Sopen04g010340, Sopen04g010460, Sopen04g010600, Sopen04g010800, Sopen04g010930, Sopen04g011000, Sopen04g011140, Sopen04g011680, Sopen04g011990, Sopen04g012040, Sopen04g012140, Sopen04g012730, Sopen04g012740, Sopen04g012800, Sopen04g012980, Sopen04g013150, Sopen04g013690,
Sopen04g013730, Sopen04g013740, Sopen04g014040, Sopen04g014120, Sopen04g014230, Sopen04g014590, Sopen04g015200, Sopen04g015530, Sopen04g015790, Sopen04g015820, Sopen04g015880, Sopen04g016130, Sopen04g016140, Sopen04g016160, Sopen04g016220, Sopen04g016250, Sopen04g016340, Sopen04g016510, Sopen04g016730, Sopen04g017000, Sopen04g017100, Sopen04g017870, Sopen04g017940, Sopen04g018050, Sopen04g018120,
Sopen04g018320, Sopen04g018680, Sopen04g018710, Sopen04g018950, Sopen04g019140, Sopen04g019320, Sopen04g019330, Sopen04g019480, Sopen04g019520, Sopen04g019720, Sopen04g019920, Sopen04g020040, Sopen04g020440, Sopen04g020490, Sopen04g020640, Sopen04g020900, Sopen04g021100, Sopen04g021110, Sopen04g021130, Sopen04g021180, Sopen04g021190, Sopen04g021230, Sopen04g021300, Sopen04g021330, Sopen04g021710,
Sopen04g021730, Sopen04g021770, Sopen04g021910, Sopen04g022010, Sopen04g022070, Sopen04g022140, Sopen04g022150, Sopen04g022280, Sopen04g022290, Sopen04g022310, Sopen04g022390, Sopen04g022580, Sopen04g023020, Sopen04g023370, Sopen04g023580, Sopen04g023630, Sopen04g023640, Sopen04g023740, Sopen04g023960, Sopen04g024990, Sopen04g025030, Sopen04g025060, Sopen04g025110, Sopen04g025150, Sopen04g025170,
Sopen04g025410, Sopen04g025430, Sopen04g025520, Sopen04g025840, Sopen04g026130, Sopen04g026820, Sopen04g027130, Sopen04g027300, Sopen04g027310, Sopen04g027420, Sopen04g027670, Sopen04g027710, Sopen04g027830, Sopen04g027960, Sopen04g028090, Sopen04g028550, Sopen04g028710, Sopen04g028720, Sopen04g029050, Sopen04g029060, Sopen04g029320, Sopen04g029330, Sopen04g029570, Sopen04g029610, Sopen04g029680,
Sopen04g029780, Sopen04g030020, Sopen04g030150, Sopen04g030260, Sopen04g030280, Sopen04g030420, Sopen04g030870, Sopen04g030880, Sopen04g031140, Sopen04g031470, Sopen04g031490, Sopen04g031540, Sopen04g031730, Sopen04g031850, Sopen04g031970, Sopen04g032010, Sopen04g032030, Sopen04g032080, Sopen04g032530, Sopen04g032630, Sopen04g032850, Sopen04g032910, Sopen04g033020, Sopen04g033310, Sopen04g034060,
Sopen04g034960, Sopen04g035030, Sopen04g035040, Sopen04g035050, Sopen04g035060, Sopen04g035370, Sopen04g035400, Sopen04g035440, Sopen04g035520, Sopen04g035630, Sopen04g035650, Sopen04g036060, Sopen04g036080, Sopen04g036160, Sopen04g036190, Sopen04g036430, Sopen04g036590, Sopen05g001700, Sopen05g001730, Sopen05g001800, Sopen05g001870, Sopen05g002360, Sopen05g002500, Sopen05g002860, Sopen05g003110,
Sopen05g003150, Sopen05g003210, Sopen05g003450, Sopen05g004030, Sopen05g004280, Sopen05g004300, Sopen05g004380, Sopen05g004410, Sopen05g004510, Sopen05g004590, Sopen05g004870, Sopen05g005070, Sopen05g005120, Sopen05g005370, Sopen05g005660, Sopen05g005690, Sopen05g005700, Sopen05g005710, Sopen05g005780, Sopen05g005830, Sopen05g005990, Sopen05g006590, Sopen05g006820, Sopen05g006920, Sopen05g006990,
Sopen05g007120, Sopen05g007290, Sopen05g007430, Sopen05g007670, Sopen05g007680, Sopen05g007790, Sopen05g007920, Sopen05g008060, Sopen05g008330, Sopen05g008480, Sopen05g009030, Sopen05g009560, Sopen05g009850, Sopen05g009930, Sopen05g010100, Sopen05g010120, Sopen05g010310, Sopen05g010620, Sopen05g010730, Sopen05g010890, Sopen05g011160, Sopen05g011240, Sopen05g011470, Sopen05g011920, Sopen05g012040,
Sopen05g012080, Sopen05g012300, Sopen05g012560, Sopen05g012580, Sopen05g012870, Sopen05g012880, Sopen05g013060, Sopen05g013690, Sopen05g014640, Sopen05g014710, Sopen05g015210, Sopen05g015390, Sopen05g015590, Sopen05g015610, Sopen05g015730, Sopen05g015780, Sopen05g016220, Sopen05g016500, Sopen05g016560, Sopen05g016800, Sopen05g016920, Sopen05g017040, Sopen05g017080, Sopen05g017260, Sopen05g017280,
Sopen05g017360, Sopen05g017440, Sopen05g017490, Sopen05g017630, Sopen05g017740, Sopen05g017780, Sopen05g018140, Sopen05g018290, Sopen05g018530, Sopen05g018880, Sopen05g019200, Sopen05g019600, Sopen05g019730, Sopen05g019750, Sopen05g020130, Sopen05g020280, Sopen05g020490, Sopen05g020710, Sopen05g020760, Sopen05g021090, Sopen05g021440, Sopen05g021450, Sopen05g021530, Sopen05g021590, Sopen05g021620,
Sopen05g021670, Sopen05g021680, Sopen05g021710, Sopen05g021780, Sopen05g021970, Sopen05g022030, Sopen05g022230, Sopen05g022370, Sopen05g022550, Sopen05g022560, Sopen05g022970, Sopen05g023020, Sopen05g023050, Sopen05g023170, Sopen05g023560, Sopen05g023630, Sopen05g024670, Sopen05g024750, Sopen05g025100, Sopen05g025200, Sopen05g025240, Sopen05g025470, Sopen05g025680, Sopen05g026000, Sopen05g026280,
Sopen05g026430, Sopen05g026440, Sopen05g027030, Sopen05g027060, Sopen05g027150, Sopen05g027180, Sopen05g027250, Sopen05g027400, Sopen05g027500, Sopen05g027520, Sopen05g028000, Sopen05g028040, Sopen05g028070, Sopen05g028360, Sopen05g028720, Sopen05g028880, Sopen05g028890, Sopen05g029200, Sopen05g029470, Sopen05g029730, Sopen05g029800, Sopen05g029830, Sopen05g030430, Sopen05g030970, Sopen05g031120,
Sopen05g031350, Sopen05g031540, Sopen05g031810, Sopen05g031990, Sopen05g032610, Sopen05g032640, Sopen05g032700, Sopen05g032780, Sopen05g033000, Sopen05g033060, Sopen05g033200, Sopen05g033230, Sopen05g033240, Sopen05g033280, Sopen05g033310, Sopen05g033570, Sopen05g034510, Sopen05g034610, Sopen05g034690, Sopen05g034740, Sopen05g034930, Sopen06g001160, Sopen06g001210, Sopen06g001330, Sopen06g001560,
Sopen06g001650, Sopen06g001660, Sopen06g002080, Sopen06g002100, Sopen06g002270, Sopen06g002430, Sopen06g002500, Sopen06g002510, Sopen06g002570, Sopen06g002590, Sopen06g002950, Sopen06g003070, Sopen06g003340, Sopen06g003460, Sopen06g003470, Sopen06g004180, Sopen06g004480, Sopen06g004520, Sopen06g005050, Sopen06g005230, Sopen06g005260, Sopen06g005380, Sopen06g005470, Sopen06g005830, Sopen06g005870
